One subsystem of Corynebacterium-Pseudopelargi (paromita98/RECONSTRUCTION-OF-GENOME-SCALE-METABOLIC-MODEL), a genome-scale metabolic model of Corynebacterium pseudopelargi: 61 reactions and 3 genes.

1. Butanoate:CoA ligase (AMP-forming), EC 6.2.1.3
   ATP + CoA + Butyrate -> PPi + H+ + AMP + Butyryl-CoA  (cytosol)
   Genes: NZ_CP033898_1_2130584_2132251

2. Palmitate:CoA ligase (AMP-forming), EC 6.2.1.3
   ATP + CoA + Palmitate -> PPi + H+ + AMP + Palmitoyl-CoA  (cytosol)
   Genes: NZ_CP033898_1_2130584_2132251

3. FACOAL140(ISO), EC 6.2.1.3
   ATP + CoA + fa1 -> PPi + AMP + fa1coa  (cytosol)
   Genes: NZ_CP033898_1_2130584_2132251

4. FACOAL150(anteiso), EC 6.2.1.3
   ATP + CoA + fa4 -> PPi + AMP + fa4coa  (cytosol)
   Genes: NZ_CP033898_1_2130584_2132251

5. FACOAL150(ISO), EC 6.2.1.3
   ATP + CoA + fa3 -> PPi + AMP + fa3coa  (cytosol)
   Genes: NZ_CP033898_1_2130584_2132251

6. FACOAL160(ISO), EC 6.2.1.3
   ATP + CoA + fa6 -> PPi + AMP + fa6coa  (cytosol)
   Genes: NZ_CP033898_1_2130584_2132251

7. FACOAL170(anteiso), EC 6.2.1.3
   ATP + CoA + fa12 -> PPi + AMP + fa12coa  (cytosol)
   Genes: NZ_CP033898_1_2130584_2132251

8. FACOAL170(ISO), EC 6.2.1.3
   ATP + CoA + fa11 -> PPi + AMP + fa11coa  (cytosol)
   Genes: NZ_CP033898_1_2130584_2132251

9. (3R)-3-Hydroxybutanoyl-[acyl-carrier-protein] hydro-lyase, EC 2.3.1.85, 2.3.1.86
   D-3-Hydroxyhexanoyl-[acp] <-> H2O + (2E)-Hexenoyl-[acp]  (cytosol)
   Genes: NZ_CP033898_1_502691_511651

10. Hexanoyl-[acyl-carrier protein]:oxoacyl- and enoyl-reducing and thioester-hydrolysing), EC 2.3.1.86, 2.3.1.85
   H+ + NADPH + (2E)-Hexenoyl-[acp] -> NADP + Hexanoyl-ACP  (cytosol)
   Genes: NZ_CP033898_1_502691_511651

11. hexanoyl-[acyl-carrier protein]:malonyl-[acyl-carrier-protein] C-acyltransferase (decarboxylating), EC 2.3.1.85, 2.3.1.86
   H+ + Hexanoyl-ACP + Malonyl-acyl-carrierprotein- -> CO2 + 3-oxooctanoyl-acp + ACP  (cytosol)
   Genes: NZ_CP033898_1_502691_511651

12. (3R)-3-Hydroxyoctanoyl-[acyl-carrier-protein]:NADP+ oxidoreductase, EC 2.3.1.85, 2.3.1.86
   NADP + (R)-3-Hydroxyoctanoyl-[acyl-carrier protein] <-> H+ + NADPH + 3-oxooctanoyl-acp  (cytosol)
   Genes: NZ_CP033898_1_502691_511651

13. (3R)-3-Hydroxypalmitoyl-[acyl-carrier-protein] hydro-lyase, EC 2.3.1.85, 2.3.1.86
   R-3-hydroxypalmitoyl-acyl-carrierprotein- <-> H2O + (2E)-Hexadecenoyl-[acp]  (cytosol)
   Genes: NZ_CP033898_1_502691_511651

14. (3R)-3-Hydroxybutanoyl-[acyl-carrier-protein] hydro-lyase, EC 2.3.1.85, 2.3.1.86
   (R)-3-Hydroxyoctanoyl-[acyl-carrier protein] -> H2O + (2E)-Octenoyl-[acp]  (cytosol)
   Genes: NZ_CP033898_1_502691_511651

15. Octanoyl-[acyl-carrier protein]:malonyl-CoA C-acyltransferase(decarboxylating, oxoacyl- and enoyl-reducing and thioester-hydrolysing), EC 2.3.1.86, 2.3.1.85
   H+ + NADPH + (2E)-Octenoyl-[acp] -> NADP + Octanoyl-ACP  (cytosol)
   Genes: NZ_CP033898_1_502691_511651

16. Octanoyl-[acyl-carrier protein]:malonyl-[acyl-carrier-protein] C-acyltransferase (decarboxylating), EC 2.3.1.85, 2.3.1.86
   H+ + Octanoyl-ACP + Malonyl-acyl-carrierprotein- -> CO2 + 3-oxodecanoyl-acp + ACP  (cytosol)
   Genes: NZ_CP033898_1_502691_511651

17. (3R)-3-Hydroxydecanoyl-[acyl-carrier-protein]:NADP+ oxidoreductase, EC 2.3.1.85, 2.3.1.86
   H+ + NADPH + 3-oxodecanoyl-acp -> NADP + (R)-3-Hydroxydecanoyl-[acyl-carrier protein]  (cytosol)
   Genes: NZ_CP033898_1_502691_511651

18. (3R)-3-Hydroxybutanoyl-[acyl-carrier-protein] hydro-lyase, EC 2.3.1.85, 2.3.1.86
   (R)-3-Hydroxydecanoyl-[acyl-carrier protein] <-> H2O + (2E)-Decenoyl-[acp]  (cytosol)
   Genes: NZ_CP033898_1_502691_511651

19. fatty-acyl-ACP hydrolase, EC 3.1.2.14
   H2O + Octanoyl-ACP -> H+ + ACP + octanoate  (cytosol)

20. octanoyl-CoA ligase, EC 6.2.1.3
   ATP + CoA + octanoate -> PPi + H+ + AMP + Octanoyl-CoA  (cytosol)
   Genes: NZ_CP033898_1_2130584_2132251

21. (3R)-3-Hydroxypalmitoyl-[acyl-carrier-protein] hydro-lyase, EC 2.3.1.85, 2.3.1.86
   HMA <-> H2O + (2E)-Tetradecenoyl-[acp]  (cytosol)
   Genes: NZ_CP033898_1_502691_511651

22. (3R)-3-Hydroxypalmitoyl-[acyl-carrier-protein]:NADP+ oxidoreductase, EC 2.3.1.85, 2.3.1.86
   NADP + R-3-hydroxypalmitoyl-acyl-carrierprotein- <-> H+ + NADPH + 3-oxohexadecanoyl-acp  (cytosol)
   Genes: NZ_CP033898_1_502691_511651

23. (3R)-3-Hydroxyhexanoyl-[acyl-carrier-protein]:NADP+ oxidoreductase, EC 2.3.1.85, 2.3.1.86
   NADP + D-3-Hydroxyhexanoyl-[acp] <-> H+ + NADPH + 3-Oxohexanoyl-[acp]  (cytosol)
   Genes: NZ_CP033898_1_502691_511651

24. (3R)-3-Hydroxybutanoyl-[acyl-carrier protein]:NADP+ oxidoreductase, EC 2.3.1.85, 2.3.1.86
   NADP + (R)-3-Hydroxybutanoyl-[acyl-carrier protein] <-> H+ + NADPH + Acetoacetyl-ACP  (cytosol)
   Genes: NZ_CP033898_1_502691_511651

25. (3R)-3-Hydroxydodecanoyl-[acyl-carrier-protein]:NADP+ oxidoreductase, EC 2.3.1.85, 2.3.1.86
   NADP + D-3-Hydroxydodecanoyl-[acp] <-> H+ + NADPH + 3-oxododecanoyl-acp  (cytosol)
   Genes: NZ_CP033898_1_502691_511651

26. (3R)-3-Hydroxytetradecanoyl-[acyl-carrier-protein]:NADP+ oxidoreductase, EC 2.3.1.85, 2.3.1.86
   NADP + HMA <-> H+ + NADPH + 3-oxotetradecanoyl-acp  (cytosol)
   Genes: NZ_CP033898_1_502691_511651

27. Tetradecanoyl-[acyl-carrier protein]:malonyl-[acyl-carrier-protein] C-acyltransferase (decarboxylating), EC 2.3.1.85, 2.3.1.86
   H+ + Myristoyl-ACP + Malonyl-acyl-carrierprotein- -> CO2 + 3-oxohexadecanoyl-acp + ACP  (cytosol)
   Genes: NZ_CP033898_1_502691_511651

28. butyryl-[acyl-carrier protein]:malonyl-[acyl-carrier-protein] C-acyltransferase (decarboxylating), EC 2.3.1.85, 2.3.1.86
   H+ + Butyryl-ACP + Malonyl-acyl-carrierprotein- -> CO2 + 3-Oxohexanoyl-[acp] + ACP  (cytosol)
   Genes: NZ_CP033898_1_502691_511651

29. Acyl-[acyl-carrier-protein]:malonyl-[acyl-carrier-protein] C-acyltransferase (decarboxylating), EC 2.3.1.85, 2.3.1.86
   H+ + Malonyl-acyl-carrierprotein- + Acetyl-ACP -> CO2 + Acetoacetyl-ACP + ACP  (cytosol)
   Genes: NZ_CP033898_1_502691_511651

30. Decanoyl-[acyl-carrier protein]:malonyl-[acyl-carrier-protein] C-acyltransferase (decarboxylating), EC 2.3.1.85, 2.3.1.86
   H+ + Decanoyl-ACP + Malonyl-acyl-carrierprotein- -> CO2 + 3-oxododecanoyl-acp + ACP  (cytosol)
   Genes: NZ_CP033898_1_502691_511651

31. Dodecanoyl-[acyl-carrier protein]: malonyl-CoA C-acyltransferase(decarboxylating, oxoacyl- and enoyl-reducing and thioester-hydrolysing), EC 2.3.1.86, 2.3.1.85
   H+ + NADPH + (2E)-Dodecenoyl-[acp] -> NADP + Dodecanoyl-ACP  (cytosol)
   Genes: NZ_CP033898_1_502691_511651

32. dodecanoyl-[acyl-carrier-protein]:malonyl-[acyl-carrier-protein] C-acyltransferase (decarboxylating), EC 2.3.1.85, 2.3.1.86
   H+ + Dodecanoyl-ACP + Malonyl-acyl-carrierprotein- -> CO2 + 3-oxotetradecanoyl-acp + ACP  (cytosol)
   Genes: NZ_CP033898_1_502691_511651

33. Dodecanoyl-[acyl-carrier-protein] hydrolase, EC 3.1.2.21
   H2O + Dodecanoyl-ACP -> H+ + ACP + ddca  (cytosol)
   Genes: NZ_CP033898_1_121171_118997

34. acyl-coenzyme A ligase, EC 6.2.1.3
   ATP + CoA + ddca -> PPi + H+ + AMP + Lauroyl-CoA  (cytosol)
   Genes: NZ_CP033898_1_2130584_2132251

35. fatty-acyl-ACP hydrolase, EC 3.1.2.14
   H2O + Decanoyl-ACP -> H+ + ACP + Decanoate  (cytosol)

36. fatty-acid--CoA ligase (decanoate), peroxisomal, EC 6.2.1.3
   ATP + CoA + Decanoate -> PPi + H+ + AMP + Decanoyl-CoA  (cytosol)
   Genes: NZ_CP033898_1_2130584_2132251

37. fatty-acyl-ACP hydrolase, EC 3.1.2.14
   H2O + Myristoyl-ACP -> H+ + ACP + Myristic acid  (cytosol)

38. acyl-coenzyme A ligase, EC 6.2.1.3
   ATP + CoA + Myristic acid -> PPi + H+ + AMP + Myristoyl-CoA  (cytosol)
   Genes: NZ_CP033898_1_2130584_2132251

39. fatty-acid-CoA ligase (decanoate transport via vectoral Co-A coupling), EC 6.2.1.3
   ATP [cytosol] + CoA [cytosol] + H+ [extracellular space] + Decanoate [extracellular space] -> PPi [cytosol] + 2 H+ [cytosol] + AMP [cytosol] + Decanoyl-CoA [cytosol]
   Genes: NZ_CP033898_1_2130584_2132251

40. fatty-acid-CoA ligase (dodecanoate transport via vectoral Co-A coupling), EC 6.2.1.3
   ATP [cytosol] + CoA [cytosol] + H+ [extracellular space] + ddca [extracellular space] -> PPi [cytosol] + 2 H+ [cytosol] + AMP [cytosol] + Lauroyl-CoA [cytosol]
   Genes: NZ_CP033898_1_2130584_2132251

41. fatty-acid-CoA ligase (tetradecanoate transport via vectoral Co-A coupling), EC 6.2.1.3
   ATP [cytosol] + CoA [cytosol] + H+ [extracellular space] + Myristic acid [extracellular space] -> PPi [cytosol] + 2 H+ [cytosol] + AMP [cytosol] + Myristoyl-CoA [cytosol]
   Genes: NZ_CP033898_1_2130584_2132251

42. fatty-acid-CoA ligase (tetradecenoate transport via vectoral Co-A coupling), EC 6.2.1.3
   ATP [cytosol] + CoA [cytosol] + H+ [extracellular space] + tetradecenoate [extracellular space] -> PPi [cytosol] + H+ [cytosol] + AMP [cytosol] + Tetradecenoyl-CoA [cytosol]
   Genes: NZ_CP033898_1_2130584_2132251

43. fatty-acid-CoA ligase (hexadecanoate transport via vectoral Co-A coupling), EC 6.2.1.3
   ATP [cytosol] + CoA [cytosol] + H+ [extracellular space] + Palmitate [extracellular space] -> PPi [cytosol] + 2 H+ [cytosol] + AMP [cytosol] + Palmitoyl-CoA [cytosol]
   Genes: NZ_CP033898_1_2130584_2132251

44. fatty-acid-CoA ligase (hexadecenoate transport via vectoral Co-A coupling), EC 6.2.1.3
   ATP [cytosol] + CoA [cytosol] + H+ [extracellular space] + hexadecenoate [extracellular space] -> PPi [cytosol] + H+ [cytosol] + AMP [cytosol] + Hexadecenoyl-CoA [cytosol]
   Genes: NZ_CP033898_1_2130584_2132251

45. fatty-acid-CoA ligase (octadecanoate transport via vectoral Co-A coupling), EC 6.2.1.3
   ATP [cytosol] + CoA [cytosol] + H+ [extracellular space] + ocdca [extracellular space] -> PPi [cytosol] + 2 H+ [cytosol] + AMP [cytosol] + strcoa [cytosol]
   Genes: NZ_CP033898_1_2130584_2132251

46. fatty-acid-CoA ligase (octadecenoate transport via vectoral Co-A coupling), EC 6.2.1.3
   ATP [cytosol] + CoA [cytosol] + H+ [extracellular space] + octadecenoate [extracellular space] -> PPi [cytosol] + H+ [cytosol] + AMP [cytosol] + Octadecenoyl-CoA [cytosol]
   Genes: NZ_CP033898_1_2130584_2132251

47. fatty-acid-CoA ligase (hexanoate transport via vectoral Co-A coupling), EC 6.2.1.3
   ATP [cytosol] + CoA [cytosol] + H+ [extracellular space] + Hexanoate [extracellular space] -> PPi [cytosol] + 2 H+ [cytosol] + AMP [cytosol] + Hexanoyl-CoA [cytosol]
   Genes: NZ_CP033898_1_2130584_2132251

48. fatty-acid-CoA ligase (octanoate transport via vectoral Co-A coupling), EC 6.2.1.3
   ATP [cytosol] + CoA [cytosol] + H+ [extracellular space] + octanoate [extracellular space] -> PPi [cytosol] + 2 H+ [cytosol] + AMP [cytosol] + Octanoyl-CoA [cytosol]
   Genes: NZ_CP033898_1_2130584_2132251

49. fatty-acid--CoA ligase (octadecynoate), EC 6.2.1.3
   ATP + CoA + octadecynoate -> PPi + AMP + Octadecynoyl-CoA  (cytosol)
   Genes: NZ_CP033898_1_2130584_2132251

50. fatty-acyl-ACP hydrolase, EC 3.1.2.14
   H2O + Octadecanoyl-ACP -> H+ + ACP + ocdca  (cytosol)

51. acyl-coenzyme A ligase, EC 6.2.1.3
   ATP + CoA + ocdca -> PPi + H+ + AMP + strcoa  (cytosol)
   Genes: NZ_CP033898_1_2130584_2132251

52. fatty-acid--CoA ligase (Iso-C16:1), EC 6.2.1.3
   ATP + CoA + Fatty acid (Iso-C16:1) <-> PPi + H+ + AMP + Iso-C16:1 CoA  (cytosol)
   Genes: NZ_CP033898_1_2130584_2132251

53. fatty-acid--CoA ligase (anteiso-C17:1), EC 6.2.1.3
   ATP + CoA + Fatty acid (Anteiso-C17:1) <-> PPi + H+ + AMP + Anteiso-C17:1 CoA  (cytosol)
   Genes: NZ_CP033898_1_2130584_2132251

54. fatty-acid--CoA ligase (Iso-C17:1), EC 6.2.1.3
   ATP + CoA + Fatty acid (Iso-C17:1) <-> PPi + H+ + AMP + Iso-C17:1 CoA  (cytosol)
   Genes: NZ_CP033898_1_2130584_2132251

55. fatty-acid--CoA ligase (Iso-C14:0), EC 6.2.1.3
   ATP + CoA + fa1 -> PPi + AMP + Iso-C14:0 CoA  (cytosol)
   Genes: NZ_CP033898_1_2130584_2132251

56. fatty-acid--CoA ligase (anteiso-C15:0), EC 6.2.1.3
   ATP + CoA + fa4 -> PPi + AMP + Anteiso-C15:0 CoA  (cytosol)
   Genes: NZ_CP033898_1_2130584_2132251

57. fatty-acid--CoA ligase (Iso-C15:0), EC 6.2.1.3
   ATP + CoA + fa3 -> PPi + AMP + Iso-C15:0 CoA  (cytosol)
   Genes: NZ_CP033898_1_2130584_2132251

58. fatty-acid--CoA ligase (Iso-C16:0), EC 6.2.1.3
   ATP + CoA + fa6 -> PPi + AMP + Iso-C16:0 CoA  (cytosol)
   Genes: NZ_CP033898_1_2130584_2132251

59. fatty-acid--CoA ligase (Iso-C17:0), EC 6.2.1.3
   ATP + CoA + fa11 -> PPi + AMP + Iso-C17:0 CoA  (cytosol)
   Genes: NZ_CP033898_1_2130584_2132251

60. acyl coa transferase (c18:1(c9)), EC 6.2.1.3
   ATP + CoA + Oleate -> PPi + H+ + AMP + cis-octadec-9-enoyl-coa  (cytosol)
   Genes: NZ_CP033898_1_2130584_2132251

61. RXN-9548, EC 3.1.2.14
   H2O + Stearoyl-[acyl-carrier protein] -> H+ + ACP + ocdca  (cytosol)

Subsystem: PWY-8279